Isoprenoid biosynthesis in Zhongshania aliphaticivorans SM-2

Genome GCF_001586255.1 (Gammaproteobacteria); 12 of 18 orthologous groups present.

- GlpA, Glycerol-3-phosphate dehydrogenase (COG0578; EC 1.1.5.3): AZF00_RS14155 (WP_008251451.1, 535 aa)
  a quinone + sn-glycerol 3-phosphate = dihydroxyacetone phosphate + a quinol
- GpsA, Glycerol-3-phosphate dehydrogenase (COG0240; EC 1.1.1.94): AZF00_RS09785 (WP_062383692.1, 338 aa)
  (1) sn-glycerol 3-phosphate + NAD(+) = dihydroxyacetone phosphate + NADH + H(+). (2) sn-glycerol 3-phosphate + NADP(+) = dihydroxyacetone phosphate + NADPH + H(+)
- PksG, 3-hydroxy-3-methylglutaryl CoA synthase (COG3425; EC 2.3.3.10): AZF00_RS03765 (WP_040802392.1, 483 aa)
  acetoacetyl-CoA + acetyl-CoA + H2O = (3S)-3-hydroxy-3-methylglutaryl-CoA + CoA + H(+)
- HMG1, Hydroxymethylglutaryl-CoA reductase (COG1257; EC 1.1.1.34): AZF00_RS18255 (WP_008252957.1, 392 aa)
  (R)-mevalonate + 2 NADP(+) + CoA = (3S)-3-hydroxy-3-methylglutaryl-CoA + 2 NADPH + 2 H(+)
- LldD, Isopentenyl-diphosphate delta-isomerase (COG1304; EC 5.3.3.2): AZF00_RS16215 (WP_008252197.1, 362 aa)
  isopentenyl diphosphate = dimethylallyl diphosphate
- Dxr, 1-deoxy-D-xylulose 5-phosphate reductoisomerase (COG0743; EC 1.1.1.267): AZF00_RS12465 (WP_197465651.1, 395 aa)
  2-C-methyl-D-erythritol 4-phosphate + NADP(+) = 1-deoxy-D-xylulose 5-phosphate + NADPH + H(+)
- IspA, Geranylgeranyl pyrophosphate synthase (COG0142; EC 2.5.1.10): AZF00_RS02325 (WP_062384810.1, 319 aa), AZF00_RS16695 (WP_008252359.1, 305 aa)
  isopentenyl diphosphate + (2E)-geranyl diphosphate = (2E,6E)-farnesyl diphosphate + diphosphate
- IspD, 2-C-methyl-D-erythritol 4-phosphate cytidylyltransferase (COG1211; EC 2.7.7.60): AZF00_RS07440 (WP_008247504.1, 238 aa)
  2-C-methyl-D-erythritol 4-phosphate + CTP + H(+) = 4-CDP-2-C-methyl-D-erythritol + diphosphate
- IspE, 4-diphosphocytidyl-2-C-methyl-D-erythritol 2-phosphate synthase (COG1947; EC 2.7.1.148): AZF00_RS14895 (WP_040803950.1, 281 aa)
  4-CDP-2-C-methyl-D-erythritol + ATP = 4-CDP-2-C-methyl-D-erythritol 2-phosphate + ADP + H(+)
- IspF, 2-C-methyl-D-erythritol 2,4-cyclodiphosphate synthase (COG0245; EC 4.6.1.12): AZF00_RS07445 (WP_197465750.1, 160 aa)
  4-CDP-2-C-methyl-D-erythritol 2-phosphate = 2-C-methyl-D-erythritol 2,4-cyclic diphosphate + CMP
- IspG, 4-hydroxy-3-methylbut-2-enyl diphosphate synthase IspG/GcpE (COG0821; EC 1.17.7.1;EC 1.17.7.3): AZF00_RS12340 (WP_008248917.1, 370 aa)
  (2E)-4-hydroxy-3-methylbut-2-enyl diphosphate + 2 oxidized [2Fe-2S]-[ferredoxin] + H2O = 2-C-methyl-D-erythritol 2,4-cyclic diphosphate + 2 reduced [2Fe-2S]-[ferredoxin] + H(+); (2E)-4-hydroxy-3-methylbut-2-enyl diphosphate + oxidized [flavodoxin] + H2O + 2 H(+) = 2-C-methyl-D-erythritol 2,4-cyclic diphosphate + reduced [flavodoxin]
- IspH, 4-Hydroxy-3-methylbut-2-enyl diphosphate reductase IspH (COG0761; EC 1.17.7.4): AZF00_RS14240 (WP_008251478.1, 315 aa)
  (1) isopentenyl diphosphate + 2 oxidized [2Fe-2S]-[ferredoxin] + H2O = (2E)-4-hydroxy-3-methylbut-2-enyl diphosphate + 2 reduced [2Fe-2S]-[ferredoxin] + 2 H(+). (2) dimethylallyl diphosphate + 2 oxidized [2Fe-2S]-[ferredoxin] + H2O = (2E)-4-hydroxy-3-methylbut-2-enyl diphosphate + 2 reduced [2Fe-2S]-[ferredoxin] + 2 H(+)
Not found in this genome: DAK1 (COG2376), GldA (COG0371), ERG12 (COG1577), ERG8 (COG3890), MVD1 (COG3407), Idi (COG1443)
